Organism: Paenibacillus bovis. Proteins placed by automatic annotation (unreviewed entries).

Sub-pathway: UDP from UMP (UMPK route)
Step 1 of 1: UMP kinase (EC 2.7.4.22). Genes: pyrH (AR543_11395, A0A172ZGN5)
  UMP + ATP = UDP + ADP [RHEA:24400]

Sub-pathway: CTP from UDP
Step 2 of 2: CTP synthase (glutamine hydrolyzing) (EC 6.3.4.2). Genes: pyrG (AR543_03345, A0A172ZBY8)
  UTP + L-glutamine + ATP + H2O = CTP + L-glutamate + ADP + phosphate + 2 H(+) [RHEA:26426]
  L-glutamine + H2O = L-glutamate + NH4(+) [RHEA:15889]
  UTP + NH4(+) + ATP = CTP + ADP + phosphate + 2 H(+) [RHEA:16597]

Pathway: CTP biosynthesis via de novo pathway (pyrimidine metabolism) in Paenibacillus bovis.
